Nutrient uptake > sulfur assimilation
Beta vulgaris, MapMan bin assignment (PLAZA 5.0)

Identifier: 25.2
Parent bin: Nutrient uptake
Child terms with annotated genes: Nutrient uptake > sulfur assimilation > sulfate assimilation (6); Nutrient uptake > sulfur assimilation > sulfite detoxification (1)

Nutrient uptake > sulfur assimilation > sulfate assimilation (6):
EL10Ac4g10239, EL10Ac8g20074, EL10Ac1g02274, EL10Ac3g06822, EL10Ac6g15622, EL10Ac3g06544

Nutrient uptake > sulfur assimilation > sulfite detoxification (1):
EL10Ac6g15361
